Organism: Rahnella sikkimica. Proteins placed by automatic annotation (unreviewed entries).

Sub-pathway: 2,5-dioxopentanoate from D-glucarate
Step 1 of 2: glucarate dehydratase (EC 4.2.1.40). Genes: BV494_13055 (A0A2L1USL2)
  D-glucarate = 5-dehydro-4-deoxy-D-glucarate + H2O [RHEA:14573]

Pathway: D-glucarate degradation (carbohydrate acid metabolism) in Rahnella sikkimica.
